Organism: Micromonospora endolithica. Proteins placed by automatic annotation (unreviewed entries).

Member: glycerol-3-phosphate dehydrogenase [NAD(P)(+)] (EC 1.1.1.94); glycerol-3-phosphate dehydrogenase (NAD(+)) (EC 1.1.1.8). Genes: gpsA (D7223_07690, A0A3A9ZM50)
  sn-glycerol 3-phosphate + NAD(+) = dihydroxyacetone phosphate + NADH + H(+) [RHEA:11092]
  sn-glycerol 3-phosphate + NADP(+) = dihydroxyacetone phosphate + NADPH + H(+) [RHEA:11096]

Pathway: glycerophospholipid metabolism (membrane lipid metabolism) in Micromonospora endolithica.
